Cell wall organisation > pectin > xylogalacturonan > biosynthesis > xylogalacturonan xylosyltransferase
Amborella trichopoda, MapMan bin assignment (PLAZA 5.0)

Identifier: 21.3.4.1.1
Parent bin: Cell wall organisation > pectin > xylogalacturonan > biosynthesis

Genes assigned to this bin (5):
- ATR0686G106
- ATR0800G001
- ATR0800G006
- ATR0800G033
- ATR0800G068
